Ethanolamine degradation in Rhodococcus spongiicola

Class: Amine and polyamine degradation. Proteins placed by automatic annotation (unreviewed entries).

Member: ethanolamine ammonia-lyase (EC 4.3.1.7). Genes: eutB (EF834_13540, A0A3S3AIK0), eutC (EF834_13535, A0A438ARW9)
  ethanolamine = acetaldehyde + NH4(+) [RHEA:15313]
